One subsystem of EMBL GEMs Fervidicella metallireducens AeB, a genome-scale metabolic model of Fervidicella metallireducens AeB: 8 reactions and 7 genes.
The model file names no subsystems; reactions are grouped by the subsystem or pathway that their identifiers have in BiGG, VMH, KEGG or MetaCyc, so a group may be only a fragment of its pathway.

1. Cystathionine b-lyase, EC 4.4.1.8
   L-Cystathionine + H2O => L-Homocysteine + Ammonium + Pyruvate  (cytosol)
   Genes: WP_035378763.1

2. Adenosylhomocysteinase, EC 3.3.1.1
   S-Adenosyl-L-homocysteine + H2O <=> Adenosine + L-Homocysteine  (cytosol)

3. Methionine synthase, EC 2.1.1.13
   5-Methyltetrahydrofolate + L-Homocysteine => H+ + L-Methionine + 5,6,7,8-Tetrahydrofolate  (cytosol)
   Genes: WP_035377387.1 or WP_051515007.1

4. Methionine adenosyltransferase, EC 2.5.1.6
   ATP + H2O + L-Methionine => S-Adenosyl-L-methionine + Phosphate + Diphosphate  (cytosol)
   Genes: WP_035377242.1

5. Cytosine 5 methyltransferase, EC 2.1.1.37
   S-Adenosyl-L-methionine + Cytosine <=> S-Adenosyl-L-homocysteine + H+ + 5-Methylcytosine  (cytosol)
   Genes: WP_035380454.1

6. S-adenosylhomocysteine nucleosidase, EC 3.2.2.9
   S-Adenosyl-L-homocysteine + H2O => Adenine + S-Ribosyl-L-homocysteine  (cytosol)
   Genes: WP_035379758.1

7. Methionine g lyase, EC 4.4.1.11
   H2O + L-Methionine => 2-Oxobutanoate + Ammonium + Methanethiol  (cytosol)
   Genes: WP_035377727.1

8. Homoserine O-succinyltransferase, EC 2.3.1.46
   L-Homoserine + Succinyl-CoA => CoA + O-Succinyl-L-homoserine  (cytosol)

Genes: WP_035379758.1, WP_035378763.1, WP_035380454.1, WP_035377242.1, WP_035377727.1, WP_035377387.1, WP_051515007.1

Subsystem: Methionine Metabolism